A KEGG organism pathway
Organism: Treponema peruense (Prokaryotes > Bacteria > Spirochaetota > Treponema)
Derived from the reference map by orthology, which does not show that the pathway is active here.

[Genes]
* IWA51_08570: 3'-5' exonuclease [K02342; EC 2.7.7.7]
* dnaE (IWA51_09620): DNA polymerase III subunit alpha [K02337; EC 2.7.7.7]
* dnaX (IWA51_02550): DNA polymerase III subunit gamma/tau [K02343; EC 2.7.7.7]
* IWA51_07390: DNA polymerase III [K02343; EC 2.7.7.7]
* holA (IWA51_11320): DNA polymerase III subunit delta [K02340; EC 2.7.7.7]
* dnaN (IWA51_00010): DNA polymerase III subunit beta [K02338; EC 2.7.7.7]
* dnaB (IWA51_07260): replicative DNA helicase [K02314; EC 5.6.2.3]
* IWA51_06195: DNA primase [K02316; EC 2.7.7.101]
* ssb (IWA51_01665): single-stranded DNA-binding protein [K03111]
* IWA51_02225: single-stranded DNA-binding protein [K03111]
* ssb (IWA51_07155): single-stranded DNA-binding protein [K03111]
* ssb (IWA51_07275): single-stranded DNA-binding protein [K03111]
* rnhA (IWA51_09115): ribonuclease HI [K03469; EC 3.1.26.4]
* IWA51_04750: ribonuclease HII [K03470; EC 3.1.26.4]
* polA (IWA51_10150): DNA polymerase I [K02335; EC 2.7.7.7]
* ligA (IWA51_05870): NAD-dependent DNA ligase LigA [K01972; EC 6.5.1.2]

The pathway described above: DNA replication - Treponema peruense
KEGG pathway tper03030
Class: Genetic Information Processing > Replication and repair
